Protein translocation > nucleus > nucleocytoplasmic transport > nuclear transport receptor activities > import karyopherin (IMB3)
Arabidopsis thaliana, MapMan bin assignment (MapMan store resource 532)

Identifier: 23.5.2.1.3
Parent bin: Protein translocation > nucleus > nucleocytoplasmic transport > nuclear transport receptor activities

Genes assigned to this bin (1):
- emb2734 (ARM repeat superfamily protein)
